A KEGG organism pathway
Organism: Cetobacterium somerae (Prokaryotes > Bacteria > Fusobacteriota > Cetobacterium)
Derived from the reference map by orthology, which does not show that the pathway is active here.

Genes
* recJ (MKD34_03295): single-stranded-DNA-specific exonuclease RecJ [K07462; EC 3.1.-.-]
* recJ (MKD34_06495): single-stranded-DNA-specific exonuclease RecJ [K07462; EC 3.1.-.-]
* MKD34_05535: single-stranded DNA-binding protein [K03111]
* recF (MKD34_08740): DNA replication and repair protein RecF [K03629]
* recO (MKD34_03110): DNA repair protein RecO [K03584]
* recR (MKD34_02260): recombination mediator RecR [K06187]
* recA (MKD34_02450): recombinase RecA [K03553]
* ruvA (MKD34_07135): Holliday junction branch migration protein RuvA [K03550]
* ruvB (MKD34_08005): Holliday junction branch migration DNA helicase RuvB [K03551; EC 5.6.2.4]
* ruvC (MKD34_07300): crossover junction endodeoxyribonuclease RuvC [K01159; EC 3.1.21.10]
* recG (MKD34_01800): ATP-dependent DNA helicase RecG [K03655; EC 5.6.2.4]
* MKD34_07210: DNA polymerase III subunit alpha [K02337; EC 2.7.7.7]
* MKD34_05855: PolC-type DNA polymerase III [K03763; EC 2.7.7.7]
* dnaN (MKD34_03405): DNA polymerase III subunit beta [K02338; EC 2.7.7.7]
* MKD34_05985: DNA polymerase III subunit beta [K02338; EC 2.7.7.7]
* dnaX (MKD34_03445): DNA polymerase III subunit gamma/tau [K02343; EC 2.7.7.7]
* MKD34_07080: hypothetical protein [K02340; EC 2.7.7.7]
* MKD34_02130: ATPase [K02341; EC 2.7.7.7]
* priA (MKD34_06940): primosomal protein N' [K04066; EC 5.6.2.4]

The pathway described above: Homologous recombination - Cetobacterium somerae
KEGG pathway csom03440
Class: Genetic Information Processing > Replication and repair
